Organism: Citrus sinensis. PlantSEED functional roles with their genes and reactions; genes were assigned by protein similarity to curated Arabidopsis enzymes.

Galactoside 2-alpha-L-fucosyltransferase (EC 2.4.1.69)
  genes: orange1.1g046759m, orange1.1g008917m, orange1.1g039620m, orange1.1g009137m
  GUANOSINE_DIPHOSPHATE_FUCOSE + Xyloglucans-Galactose-23 <=> GDP + H+ + XLFG-Xyloglucans

PlantSEED subsystem: Xyloglucan biosynthesis.
Class: Cell wall
MetaCyc pathways covered: xyloglucan biosynthesis